Organism: Gregarina niphandrodes. Proteins placed by automatic annotation (unreviewed entries).

Sub-pathway: S-adenosyl-L-methionine from L-methionine
Step 1 of 1: methionine adenosyltransferase (EC 2.5.1.6). Genes: GNI_101080 (A0A023B4I1), GNI_071920 (A0A023B797)
  L-methionine + ATP + H2O = S-adenosyl-L-methionine + phosphate + diphosphate [RHEA:21080]

Pathway: S-adenosyl-L-methionine biosynthesis (amino-acid biosynthesis) in Gregarina niphandrodes.
